Ligand: tulp1a
Organism: Danio rerio

Receptors in cell-cell communication lists:
1. axl: listed by ConnectomeDB2025; inferred from the human pair; PMID 20978472
2. mertka: listed by ConnectomeDB2025; inferred from the human pair; PMID 20978472
3. tyro3 (Tyrosine-protein kinase receptor TYRO3): listed by ConnectomeDB2025; inferred from the human pair; PMID 20978472